Phenylalanine metabolism - Hydrocurvibacter sulfurireducens
KEGG pathway hsj00360
Organism: Hydrocurvibacter sulfurireducens (Prokaryotes > Bacteria > Campylobacterota > Hydrocurvibacte)
Genes are placed on KEGG's reference pathway by orthology. The organism may not use every step.
Only part of this genome's gene assignments is listed here.
Class: Metabolism > Amino acid metabolism

[Reactions]
* Phenylpyruvate <=> L-Phenylalanine. L-Phenylalanine + 2-Oxoglutarate <=> Phenylpyruvate + L-Glutamate (R00694, EC 2.6.1.9). Catalysed by histidinol-phosphate aminotransferase: hisC (WCY03_03230).
